A KEGG organism pathway
Organism: Candidatus Brocadia pituitae (Prokaryotes > Bacteria > Planctomycetota > Brocadia)
Projected from a reference pathway through KEGG orthologs, so not all of it need apply to this organism.

[Genes]
BPIT_00060: acyl-CoA synthetase (AMP-forming)/AMP-acid ligase II [K01897; EC 6.2.1.3]
BPIT_29460: NADP-dependent isocitrate dehydrogenase [K00031; EC 1.1.1.42]
BPIT_18410: catalase [K03781; EC 1.11.1.6]
BPIT_00880: manganese and iron superoxide dismutase [K04564; EC 1.15.1.1]

This pathway is Peroxisome - Candidatus Brocadia pituitae.
KEGG pathway bpit04146
Class: Cellular Processes > Transport and catabolism
